18 > 4 > 6
Solanum tuberosum, MapMan bin assignment (Mercator4 v7, UniTato)

Identifier: 18.4.6
Parent bin: Protein modification > phosphorylation
Child terms with annotated genes: 18 > 4 > 6 > 1 (3); 18 > 4 > 6 > 2 (1)

18 > 4 > 6 > 1 (3):
Soltu.DM.03G028660, Soltu.DM.06G025300, Soltu.DM.12G012690

18 > 4 > 6 > 2 (1):
- Soltu.DM.01G028120
